Organism: Bradyrhizobium retamae. Proteins placed by automatic annotation (unreviewed entries).

Sub-pathway: phenylpyruvate from prephenate
Step 1 of 1: prephenate dehydratase (EC 4.2.1.51). Genes: CQ13_00565 (A0A0R3NCZ9)
  prephenate + H(+) = 3-phenylpyruvate + CO2 + H2O [RHEA:21648]

Pathway: L-phenylalanine biosynthesis (amino-acid biosynthesis) in Bradyrhizobium retamae.
